MapMan bin: RNA processing > organelle machinery > pre-mRNA splicing > plastidial RNA splicing > splicing factor (OTP70)
Species: Avicennia marina
Database: MapMan bin assignment (PLAZA 5.0)
Identifier: 16.11.4.1.5
Parent bin: RNA processing > organelle machinery > pre-mRNA splicing > plastidial RNA splicing

Genes assigned to this bin (1):
- MSTRG.8814
